L-methionine biosynthesis via de novo pathway in Hericium alpestre

Class: Amino-acid biosynthesis. Proteins placed by automatic annotation (unreviewed entries).

Sub-pathway: L-homoserine from L-aspartate
Step 3 of 3: homoserine dehydrogenase (EC 1.1.1.3). Genes: EWM64_g3933 (A0A4Y9ZZ18)
  L-homoserine + NADP(+) = L-aspartate 4-semialdehyde + NADPH + H(+) [RHEA:15761]

Not placed at a step:
Other members. Genes: EWM64_g6922 (A0A4Y9ZUB3), EWM64_g72 (A0A4Z0ACP0)
